Regulon: Cagra.1062s0003 targets
Species: Capsella grandiflora
Database: PlantRegMap
Method: promoter scan with the factor's binding motif, no further support

Genes with the motif in their promoter (222):
Cagra.0003s0019, Cagra.0003s0030, Cagra.0026s0018, Cagra.0043s0015, Cagra.0050s0139, Cagra.0077s0019, Cagra.0104s0010, Cagra.0114s0065, Cagra.0133s0027, Cagra.0134s0010, Cagra.0160s0002, Cagra.0179s0005, Cagra.0179s0029, Cagra.0216s0042, Cagra.0228s0055, Cagra.0248s0044, Cagra.0288s0008, Cagra.0316s0061, Cagra.0342s0051, Cagra.0380s0071, Cagra.0380s0073, Cagra.0402s0047, Cagra.0434s0070, Cagra.0537s0009, Cagra.0551s0017,
Cagra.0551s0055, Cagra.0558s0003, Cagra.0568s0034, Cagra.0568s0043, Cagra.0568s0108, Cagra.0578s0038, Cagra.0596s0045, Cagra.0618s0002, Cagra.0628s0001, Cagra.0635s0018, Cagra.0635s0040, Cagra.0635s0041, Cagra.0664s0018, Cagra.0664s0019, Cagra.0684s0044, Cagra.0686s0087, Cagra.0712s0040, Cagra.0751s0008, Cagra.0824s0069, Cagra.0846s0027, Cagra.0876s0030, Cagra.0891s0066, Cagra.0897s0023, Cagra.0897s0093, Cagra.0897s0094,
Cagra.0906s0021, Cagra.0926s0033, Cagra.0926s0041, Cagra.0926s0075, Cagra.0926s0076, Cagra.0990s0001, Cagra.0993s0088, Cagra.0993s0121, Cagra.1022s0001, Cagra.10630s0001, Cagra.10840s0009, Cagra.10862s0003, Cagra.11163s0001, Cagra.11359s0002, Cagra.1150s0017, Cagra.1154s0001, Cagra.1189s0027, Cagra.1195s0006, Cagra.1195s0017, Cagra.1209s0009, Cagra.12117s0009, Cagra.1211s0013, Cagra.1225s0048, Cagra.1225s0051, Cagra.1225s0081,
Cagra.1225s0102, Cagra.1226s0017, Cagra.1226s0067, Cagra.1226s0103, Cagra.1262s0006, Cagra.1268s0042, Cagra.12804s0005, Cagra.1317s0064, Cagra.13209s0001, Cagra.13389s0019, Cagra.13424s0009, Cagra.13458s0001, Cagra.1361s0053, Cagra.1361s0054, Cagra.1383s0002, Cagra.13923s0007, Cagra.1398s0034, Cagra.14002s0005, Cagra.1504s0013, Cagra.1508s0048, Cagra.1508s0134, Cagra.1517s0045, Cagra.1561s0009, Cagra.1562s0047, Cagra.1629s0087,
Cagra.1642s0047, Cagra.1642s0067, Cagra.1655s0027, Cagra.1671s0039, Cagra.1671s0078, Cagra.1671s0079, Cagra.1671s0085, Cagra.1671s0186, Cagra.1671s0202, Cagra.1671s0203, Cagra.1671s0270, Cagra.1671s0370, Cagra.1671s0371, Cagra.1671s0402, Cagra.1671s0403, Cagra.1681s0005, Cagra.1695s0007, Cagra.1695s0011, Cagra.1704s0003, Cagra.1725s0083, Cagra.17293s0001, Cagra.18353s0002, Cagra.1850s0035, Cagra.1905s0001, Cagra.19062s0004,
Cagra.1912s0011, Cagra.1968s0026, Cagra.1968s0036, Cagra.1968s0041, Cagra.20132s0006, Cagra.20893s0006, Cagra.2117s0003, Cagra.2117s0007, Cagra.2117s0021, Cagra.21437s0001, Cagra.2204s0002, Cagra.2236s0028, Cagra.2281s0003, Cagra.22918s0001, Cagra.2381s0007, Cagra.2400s0001, Cagra.24049s0008, Cagra.2420s0001, Cagra.2460s0016, Cagra.2495s0015, Cagra.2519s0040, Cagra.2527s0006, Cagra.2622s0041, Cagra.2637s0016, Cagra.2654s0011,
Cagra.2692s0020, Cagra.2694s0001, Cagra.2776s0009, Cagra.2848s0083, Cagra.29212s0001, Cagra.2925s0012, Cagra.2925s0031, Cagra.3145s0001, Cagra.3217s0012, Cagra.3356s0041, Cagra.3373s0007, Cagra.3449s0001, Cagra.3501s0079, Cagra.3501s0152, Cagra.3501s0163, Cagra.3598s0004, Cagra.3631s0002, Cagra.3678s0004, Cagra.3744s0009, Cagra.3834s0009, Cagra.3862s0002, Cagra.3924s0014, Cagra.3957s0005, Cagra.4006s0015, Cagra.4063s0005,
Cagra.4063s0006, Cagra.4195s0003, Cagra.4205s0012, Cagra.4328s0001, Cagra.4343s0001, Cagra.4348s0004, Cagra.4395s0002, Cagra.4395s0019, Cagra.4395s0100, Cagra.4395s0133, Cagra.4396s0040, Cagra.4396s0041, Cagra.4399s0008, Cagra.4415s0002, Cagra.4553s0014, Cagra.4553s0024, Cagra.4553s0025, Cagra.4694s0009, Cagra.4698s0003, Cagra.4922s0001, Cagra.4962s0002, Cagra.5017s0004, Cagra.5118s0028, Cagra.5198s0004, Cagra.5249s0003,
Cagra.5249s0004, Cagra.5249s0015, Cagra.5770s0012, Cagra.5862s0017, Cagra.6133s0033, Cagra.6197s0012, Cagra.6254s0011, Cagra.6400s0002, Cagra.6594s0026, Cagra.6622s0013, Cagra.6624s0011, Cagra.6757s0006, Cagra.6777s0008, Cagra.6777s0030, Cagra.6845s0041, Cagra.6942s0043, Cagra.7053s0013, Cagra.7526s0030, Cagra.8649s0001, Cagra.9172s0001, Cagra.9217s0007, Cagra.9536s0013
